ABC transporters - Jeotgalibaca arthritidis
KEGG pathway jar02010
Organism: Jeotgalibaca arthritidis (Prokaryotes > Bacteria > Bacilli > Jeotgalibaca)
Projected from a reference pathway through KEGG orthologs, so not all of it need apply to this organism.
Class: Environmental Information Processing > Membrane transport

The ATP-binding cassette (ABC) transporters form one of the largest known protein families, and are widespread in bacteria, archaea, and eukaryotes. They couple ATP hydrolysis to active transport of a wide variety of substrates such as ions, sugars, lipids, sterols, peptides, proteins, and drugs. The structure of a prokaryotic ABC transporter usually consists of three components; typically two integral membrane proteins each having six transmembrane segments, two peripheral proteins that bind and hydrolyze ATP, and a periplasmic (or lipoprotein) substrate-binding protein. Many of the genes for the three components form operons as in fact observed in many bacterial and archaeal genomes. On the other hand, in a typical eukaryotic ABC transporter, the membrane spanning protein and the ATP-binding protein are fused, forming a multi-domain protein with the membrane-spanning domain (MSD) and the nucleotide-binding domain (NBD).

Interactions and regulation (reference wiring, genes placed by orthology)
- Orthophosphate is linked to the complex of pstB + pstA + pstC + G7057_07085 [pstS] (relation type not given).
- L-Glutamine is linked to the complex of G7057_01570 [glnQ] + G7057_07160 [glnP] + G7057_07165 [glnH] (relation type not given).
- L-Aspartate/L-Glutamate/L-Glutamine is linked to G7057_04285 [peb1B] (relation type not given).
- Hemine is linked to the complex of G7057_03945 [hrtA] + G7057_03950 [hrtB] (relation type not given).
- Bacitracin is linked to the complex of G7057_04225 [bcrA] + G7057_04230 [bcrB] (relation type not given).
- Spermidine/Putrescine is linked to the complex of G7057_01490 [potA] + G7057_01485 [potB] + G7057_01480 [potC] + G7057_01475 [potD] (relation type not given).
- L-Cystine is linked to the complex of G7057_02180 [tcyC] + G7057_02185 [tcyB]/G7057_07850 [tcyB] + G7057_02190 [tcyA]/G7057_07855 [tcyA] (relation type not given).
- L-Arginine/L-Lysine/L-Histidine is linked to the complex of G7057_01800 [artP] + G7057_01810 [artQ] + G7057_01805 [artR] (relation type not given).
- S-Methyl-L-cysteine is linked to the complex of G7057_02440 [yxeO] + G7057_02445 [yxeN] + G7057_02435 [yxeM] (relation type not given).
- Maltose/Maltodextrin is linked to ugpC/G7057_00175 [msmX] (relation type not given).
- Betaine/Choline/L-Proline is linked to the complex of G7057_07190 [opuA] + G7057_07175 [opuBD]/G7057_07185 [opuBD] + G7057_07180 [opuC] (relation type not given).
- Galactose oligosaccharide/Cyclomaltodextrin/Maltodextrin is linked to the complex of ugpC/G7057_00175 [msmX] + G7057_08560 [ganQ] + G7057_08550 [cycB] (relation type not given).
- L-Lysine is linked to the complex of G7057_10835 [lysY] + G7057_10830 [lysX2] (relation type not given).
- L-Valine/L-Leucine/L-Isoleucine is linked to the complex of G7057_07280 [livF] + G7057_07275 [livG] + G7057_07270 [livM] + G7057_07265 [livH] + G7057_07260 [livK] (relation type not given).
- Bacitracin is linked to the complex of G7057_04250 [braD] + G7057_04245 [braE] (relation type not given).
- Melibiose/Raffinose/Isomaltotriose is linked to ugpC/G7057_00175 [msmX] (relation type not given).
- Mannitol/D-Sorbitol is linked to ugpC/G7057_00175 [msmX] (relation type not given).
- D-Methionine is linked to the complex of G7057_04435 [metN] + G7057_04440 [metI] + G7057_02250 [metQ] group (G7057_02250 [metQ], G7057_04445 [metQ], G7057_04450 [metQ], G7057_07470 [metQ]) (relation type not given).
- Sucrose/Maltose/alpha,alpha-Trehalose is linked to ugpC/G7057_00175 [msmX] (relation type not given).
- Cellobiose is linked to ugpC/G7057_00175 [msmX] (relation type not given).
- alpha-1,5-L-Arabinobiose/alpha-1,5-L-Arabinotriose/alpha-1,5-L-Arabinotetraose is linked to ugpC/G7057_00175 [msmX] (relation type not given).
- Chitobiose is linked to ugpC/G7057_00175 [msmX] (relation type not given).
- D-Glucose/D-Mannose is linked to ugpC/G7057_00175 [msmX] (relation type not given).
- Adenosine/Inosine/Uridine is linked to the complex of G7057_10245 [bmpA] + G7057_10260 [nupC] + G7057_10250 [nupA] + G7057_10255 [nupB] (relation type not given).
- Zinc cation is linked to the complex of G7057_03095 [znuC] + G7057_03090 [znuB] + G7057_03100 [znuA]/G7057_05060 [znuA] (relation type not given).
- Zinc cation/Manganese/Fe2+ is linked to the complex of G7057_05120 [troB] + G7057_05110 [troD] + G7057_05115 [troC] + G7057_05125 [troA] (relation type not given).
- Biotin is linked to G7057_01665 [bioY] (relation type not given).
- Biotin is linked to the complex of G7057_02800 [ecfT] + G7057_02810 [ecfA1] + G7057_01665 [bioY] + G7057_02805 [ecfA2] (relation type not given).

Genes
- G7057_01475: ABC transporter substrate-binding protein [K11069]
- G7057_01480: ABC transporter permease [K11070]
- G7057_01485: ABC transporter permease [K11071]
- G7057_01490: ABC transporter ATP-binding protein [K11072; EC 7.6.2.11]
- G7057_07180: osmoprotectant ABC transporter substrate-binding protein [K05845]
- G7057_07175: ABC transporter permease [K05846]
- G7057_07185: ABC transporter permease [K05846]
- G7057_07190: ABC transporter ATP-binding protein [K05847; EC 7.6.2.9]
- G7057_00175: ABC transporter ATP-binding protein [K10112; EC 7.5.2.-]
- ugpC (G7057_05020): sn-glycerol-3-phosphate ABC transporter ATP-binding protein UgpC [K10112; EC 7.5.2.-]
- G7057_08550: extracellular solute-binding protein [K15770]
- G7057_08560: sugar ABC transporter permease [K15772]
- G7057_10245: BMP family ABC transporter substrate-binding protein [K07335]
- G7057_10255: ABC transporter permease [K23535]
- G7057_10260: ABC transporter permease [K23536]
- G7057_10250: ABC transporter ATP-binding protein [K23537]
- G7057_07085: phosphate ABC transporter substrate-binding protein [K02040]
- pstC (G7057_07090): phosphate ABC transporter permease subunit PstC [K02037]
- pstA (G7057_07095): phosphate ABC transporter permease PstA [K02038]
- pstB (G7057_07100): phosphate ABC transporter ATP-binding protein [K02036; EC 7.3.2.1]
- G7057_07165: transporter substrate-binding domain-containing protein [K10036]
- G7057_07160: amino acid ABC transporter permease [K10037]
- G7057_01570: amino acid ABC transporter ATP-binding protein [K10038; EC 7.4.2.1]
- G7057_04285: ABC transporter permease subunit [K10040]
- G7057_02190: transporter substrate-binding domain-containing protein [K02424]
- G7057_07855: transporter substrate-binding domain-containing protein [K02424]
- G7057_02185: amino acid ABC transporter permease [K10009]
- G7057_07850: amino acid ABC transporter permease [K10009]
- G7057_02180: amino acid ABC transporter ATP-binding protein [K10010; EC 7.4.2.1]
- G7057_02435: transporter substrate-binding domain-containing protein [K16961]
- G7057_02445: amino acid ABC transporter permease [K16962]
- G7057_02440: amino acid ABC transporter ATP-binding protein [K16963]
- G7057_01800: transporter substrate-binding domain-containing protein [K23059]
- G7057_01810: amino acid ABC transporter permease [K17077]
- G7057_01805: amino acid ABC transporter ATP-binding protein [K23060; EC 7.4.2.1]
- G7057_10830: amino acid ABC transporter permease [K17074]
- G7057_10835: amino acid ABC transporter ATP-binding protein [K17076]
- G7057_07260: ABC transporter substrate-binding protein [K01999]
- G7057_07265: branched-chain amino acid ABC transporter permease [K01997]
- G7057_07270: branched-chain amino acid ABC transporter permease [K01998]
- G7057_07275: ABC transporter ATP-binding protein [K01995]
- G7057_07280: ABC transporter ATP-binding protein [K01996]
- G7057_02250: metal ABC transporter substrate-binding protein [K02073]
- G7057_04445: MetQ/NlpA family ABC transporter substrate-binding protein [K02073]
- G7057_04450: MetQ/NlpA family ABC transporter substrate-binding protein [K02073]
- G7057_07470: metal ABC transporter substrate-binding protein [K02073]
- G7057_04440: ABC transporter permease [K02072]
- G7057_04435: ATP-binding cassette domain-containing protein [K02071]
- G7057_03100: zinc ABC transporter solute-binding protein [K09815]
- G7057_05060: metal-binding protein ZinT [K09815]
- G7057_03090: metal ABC transporter permease [K09816]
- G7057_03095: metal ABC transporter ATP-binding protein [K09817; EC 7.2.2.20]
- G7057_05125: zinc ABC transporter solute-binding protein [K11707]
- G7057_05115: metal ABC transporter permease [K11708]
- G7057_05110: metal ABC transporter permease [K11709]
- G7057_05120: metal ABC transporter ATP-binding protein [K11710; EC 7.2.2.5]
- G7057_01665: biotin transporter BioY [K03523]
- G7057_02800: energy-coupling factor transporter transmembrane protein EcfT [K16785]
- G7057_02810: energy-coupling factor ABC transporter ATP-binding protein [K16786; EC 7.-.-.-]
- G7057_02805: energy-coupling factor ABC transporter ATP-binding protein [K16787; EC 7.-.-.-]
- G7057_03950: ABC transporter permease [K09813]
- G7057_03945: ABC transporter ATP-binding protein [K09814; EC 7.6.2.-]
- G7057_04230: ABC transporter permease subunit [K19310]
- G7057_04225: ATP-binding cassette domain-containing protein [K19309]
- G7057_04245: ABC transporter permease [K19084]
- G7057_04250: ABC transporter ATP-binding protein [K19083]
- G7057_07070: ABC transporter permease [K09811]
- G7057_05655: ATP-binding cassette domain-containing protein [K09812]
- ftsE (G7057_07065): cell division ATP-binding protein FtsE [K09812]
- G7057_03225: ABC transporter ATP-binding protein [K18889]
- G7057_03395: ABC transporter ATP-binding protein [K18889]
- G7057_11175: ATP-binding cassette domain-containing protein [K18889]
- G7057_03220: ABC transporter ATP-binding protein [K18890]
- G7057_03390: ABC transporter ATP-binding protein [K18890]
- G7057_11170: ABC transporter ATP-binding protein [K18890]
- G7057_00595: ABC transporter ATP-binding protein [K18887]
- G7057_02415: ABC transporter ATP-binding protein [K18887]
- G7057_06220: ABC transporter ATP-binding protein [K18887]
- G7057_09665: ABC transporter ATP-binding protein [K18887]
- G7057_00590: ABC transporter ATP-binding protein [K18888]
- G7057_02410: ABC transporter ATP-binding protein [K18888]
- G7057_06225: ABC transporter ATP-binding protein [K18888]
- G7057_09670: ABC transporter ATP-binding protein [K18888]
- G7057_06430: ABC-F type ribosomal protection protein Lsa(E) [K19350]
